A KEGG organism pathway
Organism: Streptomyces seoulensis (Prokaryotes > Bacteria > Actinomycetota > Streptomyces)
Projected from a reference pathway through KEGG orthologs, so not all of it need apply to this organism.

## Reaction sequence 1
1. Phosphatidate => CDP-diacylglycerol. CTP + Phosphatidate <=> Diphosphate + CDP-diacylglycerol (R01799, EC 2.7.7.41). Catalysed by phosphatidate cytidylyltransferase: D0Z67_21205.
2. CDP-diacylglycerol => Phosphatidylserine. CDP-diacylglycerol + L-Serine <=> CMP + Phosphatidylserine (R01800, EC 2.7.8.8). Catalysed by CDP-diacylglycerol---serine O-phosphatidyltransferase: pssA (D0Z67_24025).
3. Phosphatidylserine => Phosphatidylethanolamine. Phosphatidylserine <=> Phosphatidylethanolamine + CO2 (R02055, EC 4.1.1.65). Catalysed by phosphatidylserine decarboxylase: D0Z67_24030.

## Further reactions
* Phosphatidylcholine => Choline phosphate + 1,2-Diacyl-sn-glycerol. Phosphatidylcholine + H2O <=> 1,2-Diacyl-sn-glycerol + Choline phosphate (R01312, EC 3.1.4.3). Catalysed by phospholipase C: D0Z67_22805, D0Z67_00195.
* sn-Glycero-3-phosphocholine => sn-Glycerol 3-phosphate + Choline. sn-Glycero-3-phosphocholine + H2O <=> Choline + sn-Glycerol 3-phosphate (R01030, EC 3.1.4.46). Catalysed by glycerophosphoryl diester phosphodiesterase: D0Z67_21310, D0Z67_02330, D0Z67_04030, D0Z67_04720, D0Z67_06665, D0Z67_14195.
* sn-Glycerol 3-phosphate <=> Glycerone phosphate. sn-Glycerol 3-phosphate + NAD+ <=> Glycerone phosphate + NADH + H+ (R00842, EC 1.1.1.94). Catalysed by glycerol-3-phosphate dehydrogenase (NAD(P)+): D0Z67_20910.
* 1-Acyl-sn-glycerol 3-phosphate => Phosphatidate. Phosphatidate + CoA <=> 1-Acyl-sn-glycerol 3-phosphate + Acyl-CoA (R02241, EC 2.3.1.51). Catalysed by 1-acyl-sn-glycerol-3-phosphate acyltransferase: D0Z67_03230, D0Z67_04725, D0Z67_05690, D0Z67_07465, D0Z67_12165, D0Z67_12235.
* Glycerone phosphate => sn-Glycerol 1-phosphate. sn-Glycerol 1-phosphate + NAD+ <=> Glycerone phosphate + NADH + H+ (R05679, EC 1.1.1.261). Catalysed by glycerol-1-phosphate dehydrogenase [NAD(P)+]: D0Z67_24775, D0Z67_09405.
* Glycerone phosphate => sn-Glycerol 1-phosphate. sn-Glycerol 1-phosphate + NADP+ <=> Glycerone phosphate + NADPH + H+ (R05680, EC 1.1.1.261). Catalysed by glycerol-1-phosphate dehydrogenase [NAD(P)+]: D0Z67_24775, D0Z67_09405.
* sn-Glycerol 3-phosphate <=> Glycerone phosphate. sn-Glycerol 3-phosphate + NADP+ <=> Glycerone phosphate + NADPH + H+ (R00844, EC 1.1.1.94). Catalysed by glycerol-3-phosphate dehydrogenase (NAD(P)+): D0Z67_20910.
* sn-Glycerol 3-phosphate <=> Glycerone phosphate. sn-Glycerol 3-phosphate + FAD <=> Glycerone phosphate + FADH2 (R00848, EC 1.1.5.3). Catalysed by glycerol-3-phosphate dehydrogenase: D0Z67_28255, D0Z67_05235, D0Z67_17565.
* Phosphatidylethanolamine => Ethanolamine phosphate + 1,2-Diacyl-sn-glycerol. Phosphatidylethanolamine + H2O <=> 1,2-Diacyl-sn-glycerol + Ethanolamine phosphate (R02052, EC 3.1.4.3). Catalysed by phospholipase C: D0Z67_22805, D0Z67_00195.
* sn-Glycero-3-phosphoethanolamine => Ethanolamine + sn-Glycerol 3-phosphate. sn-Glycero-3-phosphoethanolamine + H2O <=> Ethanolamine + sn-Glycerol 3-phosphate (R01470, EC 3.1.4.46). Catalysed by glycerophosphoryl diester phosphodiesterase: D0Z67_21310, D0Z67_02330, D0Z67_04030, D0Z67_04720, D0Z67_06665, D0Z67_14195.
* CDP-diacylglycerol => Phosphatidate. CDP-diacylglycerol + H2O <=> CMP + Phosphatidate (R01797, EC 3.6.1.26). Catalysed by CDP-diacylglycerol pyrophosphatase: D0Z67_25545.
* CDP-diacylglycerol => Phosphatidylglycerophosphate. CDP-diacylglycerol + sn-Glycerol 3-phosphate <=> CMP + Phosphatidylglycerophosphate (R01801, EC 2.7.8.5). Catalysed by CDP-diacylglycerol---glycerol-3-phosphate 3-phosphatidyltransferase: pgsA (D0Z67_21720), D0Z67_04515.
* Phosphatidylglycerol => 1,2-Diacyl-sn-glycerol + 1,2-Diacyl-sn-glycerol. Phosphatidylglycerol + H2O <=> 1,2-Diacyl-sn-glycerol + sn-Glycerol 3-phosphate (R02027, EC 3.1.4.3). Catalysed by phospholipase C: D0Z67_22805, D0Z67_00195.
* CDP-diacylglycerol + Phosphatidylglycerol => Cardiolipin. Phosphatidylglycerol + CDP-diacylglycerol <=> Cardiolipin + CMP (R02030, EC 2.7.8.41). Catalysed by cardiolipin synthase (CMP-forming): D0Z67_03825.
* Phosphatidylglycerol => Cardiolipin. 2 Phosphatidylglycerol <=> Cardiolipin + Glycerol (R07390, EC 2.7.8.-). Catalysed by cardiolipin synthase A/B: D0Z67_25650.

This pathway is Glycerophospholipid metabolism - Streptomyces seoulensis.
KEGG pathway sseo00564
Class: Metabolism > Lipid metabolism

## Modules complete in this genome
* Phosphatidylethanolamine (PE) biosynthesis, PA => PS => PE (M00093)
